IMP biosynthesis via salvage pathway in Hallella mizrahii

Class: Purine metabolism. Proteins placed by automatic annotation (unreviewed entries).

Sub-pathway: IMP from hypoxanthine
Step 1 of 1: hypoxanthine phosphoribosyltransferase (EC 2.4.2.8). Genes: hpt (FYJ73_00675, A0A7K0KCP4)
  IMP + diphosphate = hypoxanthine + 5-phospho-alpha-D-ribose 1-diphosphate [RHEA:17973]
  GMP + diphosphate = guanine + 5-phospho-alpha-D-ribose 1-diphosphate [RHEA:25424]
